Pentose phosphate pathway in Vagococcus bubulae

Class: Carbohydrate degradation. Proteins placed by automatic annotation (unreviewed entries).

Sub-pathway: D-ribose 5-phosphate from D-ribulose 5-phosphate (non-oxidative stage)
Step 1 of 1: ribose-5-phosphate isomerase (EC 5.3.1.6). Genes: rpiA (CBF36_11965, A0A429Z9Y9)
  aldehydo-D-ribose 5-phosphate = D-ribulose 5-phosphate [RHEA:14657]

Sub-pathway: D-ribulose 5-phosphate from D-glucose 6-phosphate (oxidative stage)
Step 1 of 3: glucose-6-phosphate dehydrogenase (NADP(+)) (EC 1.1.1.49); glucose-6-phosphate dehydrogenase [NAD(P)(+)] (EC 1.1.1.363). Genes: zwf (CBF36_01475, A0A429ZQA6)
  D-glucose 6-phosphate + NADP(+) = 6-phospho-D-glucono-1,5-lactone + NADPH + H(+) [RHEA:15841]
Step 3 of 3: phosphogluconate dehydrogenase (NADP(+)-dependent, decarboxylating) (EC 1.1.1.44). Genes: CBF36_05390 (A0A429ZLV4), CBF36_03215 (A0A429ZNK8)
  6-phospho-D-gluconate + NADP(+) = D-ribulose 5-phosphate + CO2 + NADPH [RHEA:10116]
